16S rRNA modification in Tissierella Yu-01

Genome GCF_029537395.1 (Tissierellia); 10 of 16 orthologous groups present.

- RsmA, 16S rRNA A1518 and A1519 N6-dimethyltransferase RsmA/KsgA/DIM1 (COG0030; EC 2.1.1.182): P3962_RS01620 (WP_277720585.1, 293 aa), P3962_RS12345 (WP_277721758.1, 288 aa)
- RsmB, 16S rRNA C967 or C1407 C5-methylase, RsmB/RsmF family (COG0144; EC 2.1.1.176): P3962_RS04415 (WP_277721103.1, 445 aa)
- RsmD, 16S rRNA G966 N2-methylase RsmD (COG0742; EC 2.1.1.171): P3962_RS04350 (WP_277721090.1, 185 aa)
- RsmE, 16S rRNA U1498 N3-methylase RsmE (COG1385; EC 2.1.1.193): P3962_RS03025 (WP_277720827.1, 247 aa)
- RsmG, 16S rRNA G527 N7-methylase RsmG (COG0357; EC 2.1.1.170): P3962_RS11290 (WP_277719552.1, 238 aa)
- RmsH, 16S rRNA C1402 N4-methylase RsmH (COG0275; EC 2.1.1.199): P3962_RS03460 (WP_277720912.1, 310 aa), P3962_RS03910 (WP_277721002.1, 189 aa)
- RsmI, 16S rRNA C1402 (ribose-2'-O) methylase RsmI (COG0313; EC 2.1.1.198): P3962_RS12275 (WP_277719742.1, 274 aa)
- RimM, 16S rRNA maturation factor RimM (COG0806): P3962_RS04260 (WP_277721072.1, 167 aa)
- RsuA, 16S rRNA U516 or 23S rRNA U2605 pseudouridylate synthase RsuA (COG1187; EC 5.4.99.19): P3962_RS02130 (WP_277720682.1, 240 aa), P3962_RS03905 (WP_277721001.1, 235 aa)
- YbeY, 16S rRNA maturation RNase YbeY (COG0319): P3962_RS03080 (WP_277720838.1, 150 aa)
Not found in this genome: RsmC (COG2813), IMP4 (COG2136), Nop10 (COG2260), Tsr3 (COG2042), GAR1 (COG3277), RlmE (COG0293)
